Organism: Velazquezella soli. Proteins placed by automatic annotation (unreviewed entries).

Sub-pathway: (S)-tetrahydrodipicolinate from L-aspartate
Step 1 of 4: aspartate kinase (EC 2.7.2.4). Genes: F4695_004416 (A0A7X0MW57)
  L-aspartate + ATP = 4-phospho-L-aspartate + ADP [RHEA:23776]
Step 2 of 4: aspartate-semialdehyde dehydrogenase (EC 1.2.1.11). Genes: asd (F4695_003770, A0A7X0JMK5)
  L-aspartate 4-semialdehyde + phosphate + NADP(+) = 4-phospho-L-aspartate + NADPH + H(+) [RHEA:24284]
Step 3 of 4: 4-hydroxy-tetrahydrodipicolinate synthase (EC 4.3.3.7). Genes: dapA (F4695_002495, A0A7X0JKC1)
  L-aspartate 4-semialdehyde + pyruvate = (2S,4S)-4-hydroxy-2,3,4,5-tetrahydrodipicolinate + H2O + H(+) [RHEA:34171]
Step 4 of 4: 4-hydroxy-tetrahydrodipicolinate reductase (EC 1.17.1.8). Genes: dapB (F4695_001420, A0A7X0JID0)
  (S)-2,3,4,5-tetrahydrodipicolinate + NADP(+) + H2O = (2S,4S)-4-hydroxy-2,3,4,5-tetrahydrodipicolinate + NADPH + H(+) [RHEA:35331]
  (S)-2,3,4,5-tetrahydrodipicolinate + NAD(+) + H2O = (2S,4S)-4-hydroxy-2,3,4,5-tetrahydrodipicolinate + NADH + H(+) [RHEA:35323]

Sub-pathway: LL-2,6-diaminopimelate from (S)-tetrahydrodipicolinate (succinylase route)
Step 1 of 3: 2,3,4,5-tetrahydropyridine-2,6-dicarboxylate N-succinyltransferase (EC 2.3.1.117). Genes: dapD (F4695_001235, A0A7X0MSX1)
  (S)-2,3,4,5-tetrahydrodipicolinate + succinyl-CoA + H2O = (S)-2-succinylamino-6-oxoheptanedioate + CoA [RHEA:17325]
Step 3 of 3: succinyl-diaminopimelate desuccinylase (EC 3.5.1.18). Genes: dapE (F4695_001234, A0A7X0MQK2)
  N-succinyl-(2S,6S)-2,6-diaminopimelate + H2O = (2S,6S)-2,6-diaminopimelate + succinate [RHEA:22608]

Sub-pathway: DL-2,6-diaminopimelate from LL-2,6-diaminopimelate
Step 1 of 1: diaminopimelate epimerase (EC 5.1.1.7). Genes: dapF (F4695_002140, A0A7X0JJL9)
  (2S,6S)-2,6-diaminopimelate = meso-2,6-diaminopimelate [RHEA:15393]

Sub-pathway: L-lysine from DL-2,6-diaminopimelate
Step 1 of 1: diaminopimelate decarboxylase (EC 4.1.1.20). Genes: lysA (F4695_002012, A0A7X0JJD6)
  meso-2,6-diaminopimelate + H(+) = L-lysine + CO2 [RHEA:15101]

Pathway: L-lysine biosynthesis via DAP pathway (amino-acid biosynthesis) in Velazquezella soli.
